Regulon: Tp57577_TGAC_v2_gene11559 targets
Species: Trifolium pratense
Database: PlantRegMap
Method: promoter motif matches that lie in conserved elements or pass the FunTFBS conservation filter

Targets with a functional binding site (FunTFBS) (15):
Tp57577_TGAC_v2_gene19832, Tp57577_TGAC_v2_gene4861, Tp57577_TGAC_v2_gene5750, Tp57577_TGAC_v2_gene2910, Tp57577_TGAC_v2_gene2499, Tp57577_TGAC_v2_gene9570, Tp57577_TGAC_v2_gene33719, Tp57577_TGAC_v2_gene30528, Tp57577_TGAC_v2_gene19247, Tp57577_TGAC_v2_gene16947, Tp57577_TGAC_v2_gene38092, Tp57577_TGAC_v2_gene23550, Tp57577_TGAC_v2_gene14261, Tp57577_TGAC_v2_gene4877, Tp57577_TGAC_v2_gene33991

Targets with a motif in a conserved element (34):
Tp57577_TGAC_v2_gene11229, Tp57577_TGAC_v2_gene11512, Tp57577_TGAC_v2_gene12144, Tp57577_TGAC_v2_gene12172, Tp57577_TGAC_v2_gene12392, Tp57577_TGAC_v2_gene1294, Tp57577_TGAC_v2_gene19845, Tp57577_TGAC_v2_gene20775, Tp57577_TGAC_v2_gene21654, Tp57577_TGAC_v2_gene2180, Tp57577_TGAC_v2_gene21810, Tp57577_TGAC_v2_gene22543, Tp57577_TGAC_v2_gene23677, Tp57577_TGAC_v2_gene23695, Tp57577_TGAC_v2_gene23806, Tp57577_TGAC_v2_gene24467, Tp57577_TGAC_v2_gene24910, Tp57577_TGAC_v2_gene26404, Tp57577_TGAC_v2_gene26769, Tp57577_TGAC_v2_gene27115, Tp57577_TGAC_v2_gene27902, Tp57577_TGAC_v2_gene28209, Tp57577_TGAC_v2_gene3115, Tp57577_TGAC_v2_gene31295, Tp57577_TGAC_v2_gene32495,
Tp57577_TGAC_v2_gene33146, Tp57577_TGAC_v2_gene33249, Tp57577_TGAC_v2_gene33334, Tp57577_TGAC_v2_gene38674, Tp57577_TGAC_v2_gene4412, Tp57577_TGAC_v2_gene5893, Tp57577_TGAC_v2_gene6867, Tp57577_TGAC_v2_gene8243, Tp57577_TGAC_v2_gene9588
